Organism: Punica granatum
Source: MapMan bin assignment (PLAZA 5.0)

Genes assigned to this bin (1):
- PGR042G3302

MapMan bin: Protein modification > targeting peptide maturation > mitochondrion > targeting peptid degrading peptidase (PreP)
Identifier: 18.11.2.6
Parent bin: Protein modification > targeting peptide maturation > mitochondrion
